A KEGG organism pathway
Organism: Devosia algicola (Prokaryotes > Bacteria > Alphaproteobacteria > Devosia)
Genes are placed on KEGG's reference pathway by orthology. The organism may not use every step.

Reactions:
* 3-Hydroxyanthranilate => Cinnavalininate. 2 3-Hydroxyanthranilate + 4 Oxygen <=> Cinnavalininate + 2 Superoxide + 2 Hydrogen peroxide + 2 H+ (R02670, EC 1.11.1.6). Catalysed by catalase: PSQ19_07375.
* 2-Oxoadipate => Glutaryl-CoA. 2-Oxoadipate + CoA + NAD+ <=> Glutaryl-CoA + CO2 + NADH + H+ (R01933, EC 1.2.1.-). Catalysed by dihydrolipoyl dehydrogenase: lpdA (PSQ19_12940).
* Crotonoyl-CoA => (S)-3-Hydroxybutanoyl-CoA. (S)-3-Hydroxybutanoyl-CoA <=> Crotonoyl-CoA + H2O (R03026, EC 4.2.1.17). Catalysed by 3-hydroxyacyl-CoA dehydrogenase / enoyl-CoA hydratase / 3-hydroxybutyryl-CoA epimerase: PSQ19_10035.
* (S)-3-Hydroxybutanoyl-CoA => Acetoacetyl-CoA. (S)-3-Hydroxybutanoyl-CoA + NAD+ <=> Acetoacetyl-CoA + NADH + H+ (R01975, EC 1.1.1.35). Catalysed by 3-hydroxyacyl-CoA dehydrogenase / enoyl-CoA hydratase / 3-hydroxybutyryl-CoA epimerase: PSQ19_10035.
* Acetoacetyl-CoA => Acetyl-CoA. 2 Acetyl-CoA <=> CoA + Acetoacetyl-CoA (R00238, EC 2.3.1.9). Catalysed by acetyl-CoA C-acetyltransferase: PSQ19_01275, PSQ19_10030, PSQ19_16125.

This pathway is Tryptophan metabolism - Devosia algicola.
KEGG pathway dag00380
Class: Metabolism > Amino acid metabolism
